Organism: Zea mays
Source: MapMan bin assignment (PLAZA 5.0)

Genes assigned to this bin (1):
- LOC103651489 (phosphoglucomutase, chloroplastic)

MapMan bin: Carbohydrate metabolism > starch metabolism > biosynthesis > plastidial phosphoglucomutase
Identifier: 3.2.2.2
Parent bin: Carbohydrate metabolism > starch metabolism > biosynthesis
